Amino acids and related molecules in Cyclobacterium lianum CGMCC 1 6102
Subsystem of EMBL GEMs Cyclobacterium lianum CGMCC 1 6102, a genome-scale metabolic model of Cyclobacterium lianum CGMCC 1 6102. It holds 11 reactions and 7 genes.
The model file names no subsystems; reactions are grouped by the subsystem or pathway that their identifiers have in BiGG, VMH, KEGG or MetaCyc, so a group may be only a fragment of its pathway.

reaction | equation | compartment | EC | gene rule | PMID
Arginase | L-Arginine + H2O -> Urea + L Ornithine | cytosol | 3.5.3.1 | WP_073098029.1 | -
Ornithine transacetylase | N2-Acetyl-L-ornithine + L-Glutamate <-> N-Acetyl-L-glutamate + L Ornithine | cytosol | 2.3.1.35 | WP_073094836.1 | -
Dihydroxy acid dehydratase  2 3 dihydroxy 3 methylpentanoate | (R)-2,3-Dihydroxy-3-methylpentanoate -> H2O + R 2 Oxo 3 methylpentanoate | cytosol | - | WP_073089932.1 | -
Isoleucine dehydrogenase | H2O + L-Isoleucine + NAD+ <-> H+ + NADH + Ammonium + R 2 Oxo 3 methylpentanoate | cytosol | 1.4.1.20, 1.4.1.9 | - | -
Imidazole glycerol 3 phosphate synthase | L-Glutamine + 5-[(5-phospho-1-deoxyribulos-1-ylamino)methylideneamino]-1-(5-phosphoribosyl)imidazole-4-carboxamide -> 5-Amino-1-(5-Phospho-D-ribosyl)imidazole-4-carboxamide + D-erythro-1-(Imidazol-4-yl)glycerol 3-phosphate + L-Glutamate + 2 H+ | cytosol | 2.4.2.-, 4.1.3.-, 4.3.2. | WP_073096984.1 | -
Histidinol phosphate transaminase | L-Glutamate + 3-(Imidazol-4-yl)-2-oxopropyl phosphate -> 2-Oxoglutarate + H+ + L-Histidinol phosphate | cytosol | 2.6.1.9 | WP_073094999.1 | -
Methylmalonate semialdehyde dehydrogenase  acylating | CoA + NAD+ + S Methylmalonate semialdehyde -> CO2 + NADH + Propanoyl-CoA | cytosol | - | - | -
O succinylhomoserine lyase  methanethiol | O-Succinyl-L-homoserine + Methanethiol -> H+ + L-Methionine + Succinate | cytosol | 4.2.99.9 | - | -
L methionine S oxide reductase  H2O2 | Hydrogen peroxide + L-Methionine -> H2O + L Methionine S oxide | cytosol | - | WP_073097711.1 | -
L methionine S oxide reductase  trdrd | Reduced thioredoxin + L Methionine S oxide -> H2O + L-Methionine + Oxidized thioredoxin | cytosol | 1.8.4.13, 1.8.4.14 | WP_073097711.1 | -
Tryptophanase  L cysteine | L-Cysteine + H2O -> H+ + Hydrogen sulfide + Ammonium + Pyruvate | cytosol | 4.4.1.1, 4.4.1.28, 4.4.1.8 | WP_073097119.1 | -

Genes: WP_073098029.1, WP_073089932.1, WP_073094999.1, WP_073096984.1, WP_073097711.1, WP_073094836.1, WP_073097119.1